Polypeptide chain elongation in Nonlabens agnitus

Class: Protein biosynthesis. Proteins placed by automatic annotation (unreviewed entries).

Other members. Genes: efp (BST86_05195, A0A2S9WSS3)
